Ethylbenzene degradation in Rhizobium leguminosarum bv. viciae (strain 3841)
Subsystem of Path2Models BMID000000141475, a genome-scale metabolic model of Rhizobium leguminosarum bv. viciae (strain 3841). It holds 2 reactions and 7 genes.
The model assigns no subsystems; reactions are grouped by the KEGG pathway of their KEGG reaction, so a group may be only a fragment of its pathway. Arrows are two-way because the pipeline did not curate directions.

- CoA + 3-oxo-3-phenylpropionyl-CoA ⇌ acetyl-CoA(4-) + benzoyl-CoA in the intracellular. R05506 (EC 2.3.1.-, 2.3.1.16), encoded by pcaF [pRL110289] or RL_RS00905 [RL0171] or RL_RS20205 [RL3916] or RL_RS22710 [RL4403].
- H(+) + NADH(2-) + ethylbenzene + dioxygen ⇌ cis-1,2-dihydro-3-ethylcatechol + NAD(+) in the intracellular. R05440 (EC 1.14.12.-), encoded by RL_RS07780 [RL1498] or RL_RS32885 [pRL110620] or RL_RS32890 [pRL110621].

Genes: pcaF, RL_RS00905, RL_RS20205, RL_RS22710, RL_RS07780, RL_RS32885, RL_RS32890